Threonine biosynthesis in Sphingosinithalassobacter tenebrarum zrk23

Genome GCF_011057975.1 (Alphaproteobacteria); 2 of 3 orthologous groups present.

- SrkA, Homoserine kinase (COG2334; EC 2.7.1.39): G5C33_RS04700 (WP_165326154.1, 322 aa)
  L-homoserine + ATP = O-phospho-L-homoserine + ADP + H(+)
- ThrC, Threonine synthase (COG0498; EC 4.2.3.1): G5C33_RS00135 (WP_165325357.1, 466 aa)
  O-phospho-L-homoserine + H2O = L-threonine + phosphate
Not found in this genome: ThrB (COG0083)
